A KEGG organism pathway
Organism: Ornithorhynchus anatinus (platypus) (Eukaryotes > Animals > Mammals > Monotremata)
The steps and any description are KEGG's general ones. This genome's genes are matched to them by orthology.

## Interactions and regulation (reference wiring, genes placed by orthology)
- Key: -> activation, -| inhibition, => induced expression, =| repressed expression, --- binding, -+- dissociation, ..> indirect effect, -/- lost interaction, ... state change.
- The complex of ATRIP + ATR phosphorylates FANCM, FANCA, FANCG and FANCI/100086740 [FANCI]
- FANCM --- FAAP24/100085348 [FAAP24]; CENPS
- FAAP24/100085348 [FAAP24] --- TELO2
- TELO2 -> ATR
- The complex of FANCM + FANCG + FANCL + FANCA + FANCB + UBE2T + CENPS + FAAP24/100085348 [FAAP24] + HES1 + FANCE ubiquitinates FANCI/100086740 [FANCI]
- the complex of BLM + RMI1 + TOP3A --- FANCM; RPA1/RPA2
- the complex of PALB2 + BRCA2 -> RAD51C
- BRCA2 -> RAD51/100081320 [RAD51]
- FAN1 -> the complex of MLH1 + PMS2

## Genes
- ATRIP (100078265): ATR-interacting protein-like [K10905]
- ATR (100073649): ataxia telangiectasia and Rad3 related [K06640; EC 2.7.11.1]
- FANCM (100084161): Fanconi anemia group M protein-like [K10896]
- FAAP24 (100091884): Fanconi anemia-associated protein of 24 kDa-like [K10898]
- 100085348: Fanconi anemia-associated protein of 24 kDa-like [K10898]
- CENPS (100078823): centromere protein S-like [K11511]
- TELO2 (100091651): telomere length regulation protein TEL2 homolog [K11137]
- HES1 (100081083): transcription factor HES-1-A-like [K06054]
- FANCA (100080126): Fanconi anemia, complementation group A [K10888]
- FANCB (100085060): Fanconi anemia group B protein-like [K10889]
- FANCE (100087377): Fanconi anemia group E protein-like [K10892]
- FANCG (100091590): Fanconi anemia group G protein-like [K10894]
- FANCL (100080029): E3 ubiquitin-protein ligase FANCL-like [K10606; EC 2.3.2.27]
- UBE2T (100082807): ubiquitin-conjugating enzyme E2 T-like [K13960; EC 2.3.2.23]
- FANCI (100082387): Fanconi anemia, complementation group I [K10895]
- 100086740: Fanconi anemia group I protein homolog [K10895]
- BRCA2 (100079887): breast cancer 2, early onset [K08775]
- PALB2 (100073625): partner and localizer of BRCA2-like [K10897]
- RAD51C (100078298): DNA repair protein RAD51 homolog 3-like [K10870]
- 100081320: DNA repair protein RAD51 homolog 1-like [K04482]
- RAD51 (100091144): DNA repair protein RAD51 homolog 1-like [K04482]
- FAN1 (100078838): FANCD2/FANCI-associated nuclease 1 [K15363; EC 3.1.21.-, 3.1.4.1]
- MLH1 (100073765): DNA mismatch repair protein Mlh1-like [K08734]
- PMS2 (100081757): PMS2 postmeiotic segregation increased 2 (S. cerevisiae) [K10858]
- REV1 (100075799): REV1, polymerase (DNA directed) [K03515; EC 2.7.7.-]
- REV3L (100091048): REV3-like, polymerase (DNA directed), zeta, catalytic subunit [K02350; EC 2.7.7.7]
- POLH (100085975): polymerase (DNA directed), eta [K03509; EC 2.7.7.7]
- POLI (100078611): DNA polymerase iota-like [K03510; EC 2.7.7.7]
- POLK (100077423): polymerase (DNA directed) kappa [K03511; EC 2.7.7.7]
- RMI1 (100073619): recQ-mediated genome instability protein 1-like [K10990]
- TOP3A (100079154): topoisomerase (DNA) III alpha [K03165; EC 5.6.2.1]
- BLM (100085345): Bloom syndrome, RecQ helicase-like [K10901; EC 5.6.2.4]
- RPA1 (100075619): replication protein A1, 70kDa [K07466]
- RPA2 (100088856): replication protein A 32 kDa subunit-like [K10739]
- EME1 (100080098): crossover junction endonuclease EME1-like [K10882; EC 3.1.22.-]
- ERCC1 (100087730): DNA excision repair protein ERCC-1-like [K10849]
- SLX1A (100087424): structure-specific endonuclease subunit SLX1-like [K15078; EC 3.6.1.-]
- 100088006: structure-specific endonuclease subunit SLX1-like [K15078; EC 3.6.1.-]
- SLX4 (100073490): structure-specific endonuclease subunit SLX4-like [K10484]

Name of this pathway: Fanconi anemia pathway - Ornithorhynchus anatinus (platypus)
KEGG pathway oaa03460
Class: Genetic Information Processing > Replication and repair

The Fanconi anemia pathway is required for the efficient repair of damaged DNA, especially interstrand cross-links (ICLs). DNA ICL is directly recognized by FANCM and associated proteins, that recruit the FA core complex. The FA core complex monoubiquitinates FANCD2 and FANCI. The monoubiquitinated FANCD2/FANCI becomes an active form and interacts with a series of DNA repair proteins and facilitates downstream repair pathways. Fanconi anemia is caused by mutations in one of at least 13 FA genes and is characterized by congenital growth abnormalities, bone marrow failure and cancer predisposition.
